Organism: Mangrovimonas spongiae. Proteins placed by automatic annotation (unreviewed entries).

Sub-pathway: adenosylcobalamin from cob(II)yrinate a,c-diamide
Step 2 of 7: corrinoid adenosyltransferase (EC 2.5.1.17). Genes: EJA19_06015 (A0A428K288)
  2 cob(II)yrinate a,c diamide + reduced [electron-transfer flavoprotein] + 2 ATP = 2 adenosylcob(III)yrinate a,c-diamide + 2 triphosphate + oxidized [electron-transfer flavoprotein] + 3 H(+) [RHEA:11528]
  2 cob(II)alamin + reduced [electron-transfer flavoprotein] + 2 ATP = 2 adenosylcob(III)alamin + 2 triphosphate + oxidized [electron-transfer flavoprotein] + 3 H(+) [RHEA:28671]

Pathway: adenosylcobalamin biosynthesis (cofactor biosynthesis) in Mangrovimonas spongiae.
